Pathway: Carbapenem biosynthesis - Micromonospora craniellae
KEGG pathway mcra00332
Organism: Micromonospora craniellae (Prokaryotes > Bacteria > Actinomycetota > Micromonospora)
Derived from the reference map by orthology, which does not show that the pathway is active here.
Class: Metabolism > Biosynthesis of other secondary metabolites

Carbapenems are broad-spectrum beta-lactam antibiotics, which are often considered as the antibiotics of last resort. A naturally occurring carbapenem, thienamycin, was first discovered in Streptomyces cattleya. This diagram shows how a simple carbapenem, carbapenem-3-carboxylate, is synthesized from malonyl-CoA and pyrroline-5-carboxylate. For structurally complex carbapenems, such as thienamycin, olivanic acid, epi-thienamycin and carbapenems of the OA-6129 group, uncertainty remains about the mechanism and timing for the inversion of the C-5 carbapenam bridgehead, the desaturation of the C-2/C-3 bond and the attachment of the C-2 and C-6 side chains.

Reactions
- L-Glutamate => L-Glutamyl 5-phosphate. ATP + L-Glutamate <=> ADP + L-Glutamyl 5-phosphate (R00239, EC 2.7.2.11). Catalysed by glutamate 5-kinase: ID554_18700.
- L-Glutamyl 5-phosphate => L-Glutamate 5-semialdehyde. L-Glutamate 5-semialdehyde + Orthophosphate + NADP+ <=> L-Glutamyl 5-phosphate + NADPH + H+ (R03313, EC 1.2.1.41). Catalysed by glutamate-5-semialdehyde dehydrogenase: ID554_12170, ID554_18695.
